One subsystem of AGORA2 Lactobacillus ingluviei str Autruche 4, a genome-scale metabolic model of Lactobacillus ingluviei str Autruche 4, version 2.01: 3 reactions and 3 genes.
Reactions are grouped by the subsystem they have in other AGORA2 strains.

- D-Glutamate <=> L-glutamate in the cytoplasm. glutamate racemase (EC 5.1.1.3), encoded by BN54_RS08855. MetaNetX MNXR31606.
- ATP + L-glutamate + Ammonium => ADP + L-glutamine + proton + hydrogenphosphate in the cytoplasm. Glutamine Synthetase (EC 6.3.1.2), encoded by BN54_RS03045. Rhea 16172; KEGG R00253; MetaNetX MNXR100024.
- L-glutamate + Water + Nicotinamide adenine dinucleotide phosphate <=> 2-Oxoglutarate + proton + Nicotinamide adenine dinucleotide phosphate - reduced + Ammonium in the cytoplasm. glutamate dehydrogenase (NADP) (EC 1.4.1.4), encoded by BN54_RS01795. MetaNetX MNXR82980.

Genes: BN54_RS03045, BN54_RS01795, BN54_RS08855

Subsystem: Glutamate metabolism